Pentose and glucuronate interconversions in Nocardia aobensis NBRC 100429
Subsystem of 1206720.4 (emmamglass/ProbioticsAndWomensHealth), a genome-scale metabolic model of Nocardia aobensis NBRC 100429. It holds 7 reactions and 24 genes.
The model file names no subsystems; reactions are grouped by the subsystem or pathway that their identifiers have in BiGG, VMH, KEGG or MetaCyc, so a group may be only a fragment of its pathway.
Gene identifiers with a prefix, such as kbs:EPA93_17520, appear to be sequence matches in KEGG and can belong to other species.

1. 2-Dehydro-3-deoxy-D-gluconate:NAD+ 5-oxidoreductase (rxn01124_c), EC 1.1.1.125, 1.1.1.127
   2-keto-3-deoxygluconate + NAD <=> 2,5-Diketo-3-deoxy-D-gluconate + NADH + H+  (cytosol)
   Genes: kbs:EPA93_17520 or rop:ROP_17730 or leif:HF024_18395 or euz:DVS28_a4196 or sth:STH2303 or dsh:Dshi_2035

2. 2,5-dioxopentanoate:NADP+ 5-oxidoreductase (rxn00196_c), EC 1.2.1.26, 1.2.1.3
   2,5-Dioxopentanoate + H2O + NADP <=> NADPH + 2-Oxoglutarate + 2 H+  (cytosol)
   Genes: nno:NONO_c42850 or nno:NONO_c11420 or nno:NONO_c50740 or nno:NONO_c61390 or nno:NONO_c61610 or sld:T261_0279 or nno:NONO_c50720 or chk:D4L85_07705 or nno:NONO_c20240 or nno:NONO_c42100 or gta:BCM27_18990

3. D-arabinitol:NADP+ oxidoreductase (rxn15661_c), EC 1.1.1.287
   D-Lyxitol + NADP <=> alpha-D-Ribulose + NADPH + H+  (cytosol)
   Genes: iag:Igag_0313

4. D-arabinitol:NADP+ oxidoreductase (rxn04941_c), EC 1.1.1.287
   NADP + D-Lyxitol <=> D-Lyxulose + NADPH + H+  (cytosol)
   Genes: iag:Igag_0313

5. Xylulokinase (rxn32122_c), EC 2.7.1.17
   ATP + D-Lyxulose <=> ADP + H+ + D-Xylulose5-phosphate  (cytosol)
   Genes: nno:NONO_c18390 or nno:NONO_c18420

6. L-ribulose-5-phosphate 4-epimerase (rxn04082_c), EC 5.1.3.4
   L-ribulose-5-phosphate <=> D-Xylulose5-phosphate  (cytosol)
   Genes: nno:NONO_c48400

7. GALU (rxn38117_c), EC 2.7.7.9
   UTP + Glucose-1-phosphate <=> PPi + UDP-glucose  (cytosol)
   Genes: nno:NONO_c23800 or nno:NONO_c67690 or dao:Desac_2149

Genes: kbs:EPA93_17520, rop:ROP_17730, leif:HF024_18395, euz:DVS28_a4196, sth:STH2303, dsh:Dshi_2035, nno:NONO_c42850, nno:NONO_c11420, nno:NONO_c50740, nno:NONO_c61390, nno:NONO_c61610, sld:T261_0279, nno:NONO_c50720, chk:D4L85_07705, nno:NONO_c20240, nno:NONO_c42100, gta:BCM27_18990, iag:Igag_0313, nno:NONO_c23800, nno:NONO_c67690, dao:Desac_2149, nno:NONO_c48400, nno:NONO_c18390, nno:NONO_c18420